Pathway: D-Amino acid metabolism - Isosphaera pallida
KEGG pathway ipa00470
Organism: Isosphaera pallida (Prokaryotes > Bacteria > Planctomycetota > Isosphaera)
Genes are placed on KEGG's reference pathway by orthology. The organism may not use every step.
Class: Metabolism > Metabolism of other amino acids

Reactions:
* D-Ornithine <=> 5-Amino-2-oxopentanoic acid. D-Ornithine + 2-Oxo acid <=> 5-Amino-2-oxopentanoic acid + D-Amino acid (R02459, EC 2.6.1.21). Catalysed by D-alanine transaminase: Isop_0458.
* D-Arginine <=> 5-Guanidino-2-oxopentanoate. D-Arginine + 2-Oxo acid <=> 5-Guanidino-2-oxopentanoate + D-Amino acid (R02924, EC 2.6.1.21). Catalysed by D-alanine transaminase: Isop_0458.
* D-Alanine <=> Pyruvate. D-Alanine + 2-Oxoglutarate <=> Pyruvate + D-Glutamate (R01148, EC 2.6.1.21). Catalysed by D-alanine transaminase: Isop_0458.
* D-Alanine <=> Pyruvate. D-Amino acid + Pyruvate <=> 2-Oxo acid + D-Alanine (R01344, EC 2.6.1.21). Catalysed by D-alanine transaminase: Isop_0458.
* D-Glutamine => D-Glutamate. D-Glutamine + H2O <=> D-Glutamate + Ammonia (R01579, EC 3.5.1.2). Catalysed by phosphoribosylformylglycinamidine synthase subunit PurQ / glutaminase: Isop_1807.
* N-Acetyl-D-glutamate <=> N-Acetyl-L-glutamate (R13097, EC 5.1.1.25). Catalysed by L-Ala-D/L-Glu epimerase / N-acetyl-D-glutamate racemase: Isop_0256.
* D-Phenylalanine <=> Phenylpyruvate. D-Phenylalanine + 2-Oxoglutarate <=> Phenylpyruvate + D-Glutamate (R01582, EC 2.6.1.21). Catalysed by D-alanine transaminase: Isop_0458.
* LL-2,6-Diaminoheptanedioate <=> meso-2,6-Diaminoheptanedioate (R02735, EC 5.1.1.7). Catalysed by diaminopimelate epimerase: Isop_0039.
* meso-2,6-Diaminoheptanedioate => L-Lysine. meso-2,6-Diaminoheptanedioate <=> L-Lysine + CO2 (R00451, EC 4.1.1.20). Catalysed by diaminopimelate decarboxylase: Isop_1142.
* D-Lysine => 6-Amino-2-oxohexanoate. D-Lysine + 2-Oxo acid <=> 6-Amino-2-oxohexanoate + D-Amino acid (R02851, EC 2.6.1.21). Catalysed by D-alanine transaminase: Isop_0458.
